One subsystem of EMBL GEMs Desulfovibrio magneticus RS 1, a genome-scale metabolic model of Desulfovibrio magneticus RS 1: 23 reactions and 24 genes.
The model file names no subsystems; reactions are grouped by the subsystem or pathway that their identifiers have in BiGG, VMH, KEGG or MetaCyc, so a group may be only a fragment of its pathway.

1. Adenylosuccinate synthase, EC 6.3.4.4
   L-Aspartate + GTP + IMP -> N6-(1,2-Dicarboxyethyl)-AMP + GDP + 2 H+ + Phosphate  (cytosol)
   Genes: WP_012749901.1

2. Adenylsuccinate lyase, EC 4.3.2.2
   N6-(1,2-Dicarboxyethyl)-AMP <-> AMP + Fumarate  (cytosol)
   Genes: WP_015863228.1

3. Adenylosuccinate lyase, EC 4.3.2.2
   (S)-2-[5-Amino-1-(5-phospho-D-ribosyl)imidazole-4-carboxamido]succinate <-> 5-Amino-1-(5-Phospho-D-ribosyl)imidazole-4-carboxamide + Fumarate  (cytosol)
   Genes: WP_015863228.1

4. Phosphoribosylaminoimidazolecarboxamide formyltransferase, EC 2.1.2.3
   10-Formyltetrahydrofolate + 5-Amino-1-(5-Phospho-D-ribosyl)imidazole-4-carboxamide <-> 5-Formamido-1-(5-phospho-D-ribosyl)imidazole-4-carboxamide + 5,6,7,8-Tetrahydrofolate  (cytosol)
   Genes: WP_015863106.1

5. IMP cyclohydrolase, EC 3.5.4.10
   H2O + IMP <-> 5-Formamido-1-(5-phospho-D-ribosyl)imidazole-4-carboxamide  (cytosol)
   Genes: WP_015863106.1

6. Phosphoribosylglycinamide formyltransferase, EC 2.1.2.2
   10-Formyltetrahydrofolate + N1-(5-Phospho-D-ribosyl)glycinamide <-> N2-Formyl-N1-(5-phospho-D-ribosyl)glycinamide + H+ + 5,6,7,8-Tetrahydrofolate  (cytosol)
   Genes: WP_015863015.1

7. Phosphoribosylformylglycinamidine synthase, EC 6.3.5.3
   ATP + N2-Formyl-N1-(5-phospho-D-ribosyl)glycinamide + L-Glutamine + H2O -> ADP + 2-(Formamido)-N1-(5-phospho-D-ribosyl)acetamidine + L-Glutamate + H+ + Phosphate  (cytosol)
   Genes: WP_015861258.1 and WP_015862218.1

8. Phosphoribosylaminoimidazole synthase, EC 6.3.3.1
   ATP + 2-(Formamido)-N1-(5-phospho-D-ribosyl)acetamidine -> ADP + 5-amino-1-(5-phospho-D-ribosyl)imidazole + 2 H+ + Phosphate  (cytosol)
   Genes: WP_015860230.1

9. Phosphoribosylaminoimidazole carboxylase, EC 6.3.4.18
   5-amino-1-(5-phospho-D-ribosyl)imidazole + ATP + Bicarbonate -> 5-phosphoribosyl-5-carboxyaminoimidazole + ADP + H+ + Phosphate  (cytosol)
   Genes: WP_015860347.1

10. Phosphoribosylaminoimidazole carboxylase (mutase rxn), EC 5.4.99.18
   5-amino-1-(5-phospho-D-ribosyl)imidazole-4-carboxylate <-> 5-phosphoribosyl-5-carboxyaminoimidazole  (cytosol)
   Genes: WP_006921735.1 or WP_015860347.1

11. Aspartate carbamoyltransferase, EC 2.1.3.2
   L-Aspartate + Carbamoyl phosphate -> N-Carbamoyl-L-aspartate + H+ + Phosphate  (cytosol)
   Genes: WP_012749656.1

12. Dihydroorotase, EC 3.5.2.3
   (S)-Dihydroorotate + H2O <-> N-Carbamoyl-L-aspartate + H+  (cytosol)
   Genes: WP_012749655.1

13. CTP synthase (glutamine), EC 6.3.4.2
   ATP + L-Glutamine + H2O + UTP -> ADP + CTP + L-Glutamate + 2 H+ + Phosphate  (cytosol)
   Genes: WP_043600621.1

14. Dihydroorotic acid (menaquinone-8)
   (S)-Dihydroorotate + Menaquinone 8 -> Menaquinol 8 + Orotate  (cytosol)
   Genes: WP_015860320.1 and WP_015860321.1

15. Orotate phosphoribosyltransferase, EC 2.4.2.10
   Orotidine 5'-phosphate + Diphosphate <-> Orotate + 5-Phospho-alpha-D-ribose 1-diphosphate  (cytosol)
   Genes: WP_015863227.1

16. Glutamine phosphoribosyldiphosphate amidotransferase, EC 2.4.2.14
   L-Glutamine + H2O + 5-Phospho-alpha-D-ribose 1-diphosphate -> L-Glutamate + Diphosphate + 5-Phospho-beta-D-ribosylamine  (cytosol)
   Genes: WP_015860889.1

17. Phosphoribosylglycinamide synthase, EC 6.3.4.13
   ATP + Glycine + 5-Phospho-beta-D-ribosylamine <-> ADP + N1-(5-Phospho-D-ribosyl)glycinamide + H+ + Phosphate  (cytosol)
   Genes: WP_015860367.1

18. GAR transformylase-T, EC 2.1.2.-
   ATP + Formate + N1-(5-Phospho-D-ribosyl)glycinamide -> ADP + N2-Formyl-N1-(5-phospho-D-ribosyl)glycinamide + H+ + Phosphate  (cytosol)
   Genes: WP_015862382.1

19. IMP dehydrogenase, EC 1.1.1.205
   H2O + IMP + NAD+ -> H+ + NADH + Xanthosine 5'-phosphate  (cytosol)
   Genes: WP_015860661.1 or WP_015860914.1

20. GMP synthase, EC 6.3.5.2
   ATP + Ammonium + Xanthosine 5'-phosphate -> AMP + GMP + 2 H+ + Diphosphate  (cytosol)
   Genes: WP_012750330.1 or WP_015860913.1

21. GMP synthase, EC 6.3.5.2
   ATP + L-Glutamine + H2O + Xanthosine 5'-phosphate -> AMP + L-Glutamate + GMP + 2 H+ + Diphosphate  (cytosol)
   Genes: WP_012750330.1 or WP_015860913.1

22. Orotidine-5'-phosphate decarboxylase, EC 4.1.1.23
   H+ + Orotidine 5'-phosphate -> CO2 + UMP  (cytosol)
   Genes: WP_043601260.1

23. Phosphoribosylaminoimidazolesuccinocarboxamide synthase, EC 6.3.2.6
   5-amino-1-(5-phospho-D-ribosyl)imidazole-4-carboxylate + L-Aspartate + ATP -> (S)-2-[5-Amino-1-(5-phospho-D-ribosyl)imidazole-4-carboxamido]succinate + ADP + H+ + Phosphate  (cytosol)
   Genes: WP_015860879.1

Subsystem: Purine and Pyrimidine Biosynthesis